DTDP-L-rhamnose biosynthesis in Caballeronia insecticola

Class: Carbohydrate biosynthesis. Proteins placed by automatic annotation (unreviewed entries).

Member: dTDP-4-dehydrorhamnose 3,5-epimerase (EC 5.1.3.13). Genes: rfbC (BRPE64_ACDS22000, R4WI71)
  dTDP-4-dehydro-6-deoxy-alpha-D-glucose = dTDP-4-dehydro-beta-L-rhamnose [RHEA:16969]
Member: dTDP-4-dehydrorhamnose reductase (EC 1.1.1.133). Genes: BRPE64_ACDS17150 (R4WHD4), BRPE64_ACDS21990 (R4WI14)
  dTDP-beta-L-rhamnose + NADP(+) = dTDP-4-dehydro-beta-L-rhamnose + NADPH + H(+) [RHEA:21796]
